RNA processing > organelle machinery > pre-mRNA splicing > plastidial RNA splicing > group-II intron splicing > basal splicing factor (RH3)
Brassica napus, MapMan bin assignment (PLAZA 5.0)

Identifier: 16.11.4.1.1.5
Parent bin: RNA processing > organelle machinery > pre-mRNA splicing > plastidial RNA splicing > group-II intron splicing

Genes assigned to this bin (6):
A02p39350, A06p36800, A09p05790, C02p59080, C07p41690, C09p06400
